Organism: Algoriphagus zhangzhouensis. Proteins placed by automatic annotation (unreviewed entries).

Sub-pathway: IMP from 5-formamido-1-(5-phospho-D-ribosyl)imidazole-4-carboxamide
Step 1 of 1: IMP cyclohydrolase (EC 3.5.4.10); phosphoribosylaminoimidazolecarboxamide formyltransferase (EC 2.1.2.3). Genes: purH (SAMN04488108_2621, A0A1M7ZEE1)
  IMP + H2O = 5-formamido-1-(5-phospho-D-ribosyl)imidazole-4-carboxamide [RHEA:18445]
  (6R)-10-formyltetrahydrofolate + 5-amino-1-(5-phospho-beta-D-ribosyl)imidazole-4-carboxamide = 5-formamido-1-(5-phospho-D-ribosyl)imidazole-4-carboxamide + (6S)-5,6,7,8-tetrahydrofolate [RHEA:22192]

Sub-pathway: N(1)-(5-phospho-D-ribosyl)glycinamide from 5-phospho-alpha-D-ribose 1-diphosphate
Step 2 of 2: phosphoribosylamine--glycine ligase (EC 6.3.4.13). Genes: purD (SAMN04488108_2602, A0A1M7ZE80)
  5-phospho-beta-D-ribosylamine + glycine + ATP = N(1)-(5-phospho-beta-D-ribosyl)glycinamide + ADP + phosphate + H(+) [RHEA:17453]

Sub-pathway: N(2)-formyl-N(1)-(5-phospho-D-ribosyl)glycinamide from N(1)-(5-phospho-D-ribosyl)glycinamide (10-formyl THF route)
Step 1 of 1: phosphoribosylglycinamide formyltransferase 1 (EC 2.1.2.2). Genes: purN (SAMN04488108_2619, A0A1M7ZEC4)
  N(1)-(5-phospho-beta-D-ribosyl)glycinamide + (6R)-10-formyltetrahydrofolate = N(2)-formyl-N(1)-(5-phospho-beta-D-ribosyl)glycinamide + (6S)-5,6,7,8-tetrahydrofolate + H(+) [RHEA:15053]

Sub-pathway: 5-amino-1-(5-phospho-D-ribosyl)imidazole from N(2)-formyl-N(1)-(5-phospho-D-ribosyl)glycinamide
Step 2 of 2: phosphoribosylformylglycinamidine cyclo-ligase (EC 6.3.3.1). Genes: SAMN04488108_3065 (A0A1M7ZGG4)
  2-formamido-N(1)-(5-O-phospho-beta-D-ribosyl)acetamidine + ATP = 5-amino-1-(5-phospho-beta-D-ribosyl)imidazole + ADP + phosphate + H(+) [RHEA:23032]

Sub-pathway: 5-amino-1-(5-phospho-D-ribosyl)imidazole-4-carboxylate from 5-amino-1-(5-phospho-D-ribosyl)imidazole (N5-CAIR route)
Step 1 of 2: 5-(carboxyamino)imidazole ribonucleotide synthase (EC 6.3.4.18). Genes: purK (SAMN04488108_2069, A0A1M7ZBN6)
  5-amino-1-(5-phospho-beta-D-ribosyl)imidazole + hydrogencarbonate + ATP = 5-carboxyamino-1-(5-phospho-D-ribosyl)imidazole + ADP + phosphate + 2 H(+) [RHEA:19317]
Step 2 of 2: 5-(carboxyamino)imidazole ribonucleotide mutase (EC 5.4.99.18). Genes: purE (SAMN04488108_2070, A0A1M7ZBL7)
  5-carboxyamino-1-(5-phospho-D-ribosyl)imidazole + H(+) = 5-amino-1-(5-phospho-D-ribosyl)imidazole-4-carboxylate [RHEA:13193]

Sub-pathway: 5-amino-1-(5-phospho-D-ribosyl)imidazole-4-carboxamide from 5-amino-1-(5-phospho-D-ribosyl)imidazole-4-carboxylate
Step 1 of 2: phosphoribosylaminoimidazolesuccinocarboxamide synthase (EC 6.3.2.6). Genes: purC (SAMN04488108_0266, A0A1M7Z414)
  5-amino-1-(5-phospho-D-ribosyl)imidazole-4-carboxylate + L-aspartate + ATP = (2S)-2-[5-amino-1-(5-phospho-beta-D-ribosyl)imidazole-4-carboxamido]succinate + ADP + phosphate + 2 H(+) [RHEA:22628]
Step 2 of 2: adenylosuccinate lyase (EC 4.3.2.2). Genes: SAMN04488108_2464 (A0A1M7ZDV0)
  (2S)-2-[5-amino-1-(5-phospho-beta-D-ribosyl)imidazole-4-carboxamido]succinate = 5-amino-1-(5-phospho-beta-D-ribosyl)imidazole-4-carboxamide + fumarate [RHEA:23920]
  N(6)-(1,2-dicarboxyethyl)-AMP = fumarate + AMP [RHEA:16853]

Sub-pathway: formate from 10-formyl-5,6,7,8-tetrahydrofolate
Step 1 of 1: formyltetrahydrofolate deformylase (EC 3.5.1.10). Genes: purU (SAMN04488108_1947, A0A1M7ZB92)
  (6R)-10-formyltetrahydrofolate + H2O = (6S)-5,6,7,8-tetrahydrofolate + formate + H(+) [RHEA:19833]

Pathway: IMP biosynthesis via de novo pathway (purine metabolism) in Algoriphagus zhangzhouensis.
